# Glycerophospholipid metabolism - Spiroplasma eriocheiris
KEGG pathway seri00564
Organism: Spiroplasma eriocheiris (Prokaryotes > Bacteria > Mycoplasmatota > Spiroplasma)
Genes are placed on KEGG's reference pathway by orthology. The organism may not use every step.
Class: Metabolism > Lipid metabolism

## Reactions
Phosphatidate => CDP-diacylglycerol. CTP + Phosphatidate <=> Diphosphate + CDP-diacylglycerol (R01799, EC 2.7.7.41). Catalysed by phosphatidate cytidylyltransferase: cdsA (SERIO_v1c08700).
sn-Glycerol 3-phosphate <=> Glycerone phosphate. sn-Glycerol 3-phosphate + NAD+ <=> Glycerone phosphate + NADH + H+ (R00842, EC 1.1.1.94). Catalysed by glycerol-3-phosphate dehydrogenase (NAD(P)+): gpsA (SERIO_v1c03680).
1-Acyl-sn-glycerol 3-phosphate => Phosphatidate. Phosphatidate + CoA <=> 1-Acyl-sn-glycerol 3-phosphate + Acyl-CoA (R02241, EC 2.3.1.51). Catalysed by 1-acyl-sn-glycerol-3-phosphate acyltransferase: plsC (SERIO_v1c04600).
sn-Glycerol 3-phosphate <=> Glycerone phosphate. sn-Glycerol 3-phosphate + NADP+ <=> Glycerone phosphate + NADPH + H+ (R00844, EC 1.1.1.94). Catalysed by glycerol-3-phosphate dehydrogenase (NAD(P)+): gpsA.
sn-Glycerol 3-phosphate => 1-Acyl-sn-glycerol 3-phosphate. Acyl phosphate + sn-Glycerol 3-phosphate <=> 1-Acyl-sn-glycerol 3-phosphate + Orthophosphate (R12241, EC 2.3.1.275). Catalysed by acyl phosphate:glycerol-3-phosphate acyltransferase: plsY (SERIO_v1c05910), plsY (SERIO_v1c08720).
CDP-diacylglycerol => Phosphatidylglycerophosphate. CDP-diacylglycerol + sn-Glycerol 3-phosphate <=> CMP + Phosphatidylglycerophosphate (R01801, EC 2.7.8.5). Catalysed by CDP-diacylglycerol---glycerol-3-phosphate 3-phosphatidyltransferase: pgsA (SERIO_v1c09460).
Phosphatidylglycerol => Cardiolipin. 2 Phosphatidylglycerol <=> Cardiolipin + Glycerol (R07390, EC 2.7.8.-). Catalysed by cardiolipin synthase A/B: cls (SERIO_v1c11050).
